Glutathione biosynthesis in Torulaspora globosa

Class: Sulfur metabolism. Proteins placed by automatic annotation (unreviewed entries).

Sub-pathway: glutathione from L-cysteine and L-glutamate
Step 1 of 2: glutamate--cysteine ligase (EC 6.3.2.2). Genes: HG536_0F01490 (A0A7G3ZJY8), HG537_0A07720 (A0A7H9HQA6)
  L-cysteine + L-glutamate + ATP = gamma-L-glutamyl-L-cysteine + ADP + phosphate + H(+) [RHEA:13285]
Step 2 of 2: glutathione synthase (EC 6.3.2.3). Genes: HG536_0F03850 (A0A7G3ZKM4), HG537_0F04330 (A0A7H9HYX1)
  gamma-L-glutamyl-L-cysteine + glycine + ATP = glutathione + ADP + phosphate + H(+) [RHEA:13557]
